AGORA2 Gorillibacterium timonense CSUR P2011: CoA synthesis
Organism: Gorillibacterium timonense CSUR P2011
11 reactions and 9 genes.
Reactions are grouped by the subsystem they have in other AGORA2 strains.

- apoprotein + CoA -> acyl carrier protein + H+ + adenosine 3,5-bismonophosphate(4-) in the cytoplasm. acyl-carrier protein synthase (EC 2.7.8.7), encoded by BN2684_RS13780.
- 3-methyl-2-oxobutanoate + H2O + 5,10-Methylenetetrahydrofolate -> 2-Dehydropantoate + 5,6,7,8-Tetrahydrofolate in the cytoplasm. 3-methyl-2-oxobutanoate hydroxymethyltransferase (EC 2.1.2.11), encoded by BN2684_RS07855.
- 2-Dehydropantoate + H+ + NADPH <-> NADP+ + (R)-Pantoate in the cytoplasm. 2 dehydropantoate 2 reductase (EC 1.1.1.169), encoded by BN2684_RS09035.
- beta-alanine + ATP + (R)-Pantoate -> AMP + H+ + (R)-Pantothenate + Diphosphate in the cytoplasm. pantothenate synthase (EC 6.3.2.1), encoded by BN2684_RS07850.
- ATP + (R)-Pantothenate -> D-4-Phosphopantothenate + ADP + H+ in the cytoplasm. Pantothenate Kinase (EC 2.7.1.33), encoded by BN2684_RS02070 or BN2684_RS20970.
- D-4-Phosphopantothenate + ATP + L-cysteine -> N-((R)-4-Phosphopantothenoyl)-L-cysteine + AMP + H+ + Diphosphate in the cytoplasm. Phosphopantothenate-Cysteine Ligase (EC 6.3.2.-, 6.3.2.5), encoded by BN2684_RS07960.
- N-((R)-4-Phosphopantothenoyl)-L-cysteine + H+ -> CO2 + Pantetheine 4-phosphate in the cytoplasm. Phosphopantothenoylcysteine Decarboxylase (EC 4.1.1.36), encoded by BN2684_RS07960.
- ATP + H+ + Pantetheine 4-phosphate -> Dephospho-CoA + Diphosphate in the cytoplasm. Phosphopantetheine Adenylyltransferase (Ec 2.7.7.3), encoded by BN2684_RS20055.
- ATP + Dephospho-CoA -> ADP + CoA + H+ in the cytoplasm. Dephospho Coenzyme A Kinase (EC 2.7.1.24), encoded by BN2684_RS17440.
- ATP + pantetheine <-> ADP + H+ + Pantetheine 4-phosphate in the cytoplasm. ATP:Pantothenate 4-Phosphotransferase (EC 2.7.1.33), encoded by BN2684_RS20970 or BN2684_RS02070.
- D-4-Phosphopantothenate + CTP + L-cysteine -> N-((R)-4-Phosphopantothenoyl)-L-cysteine + CMP + H+ + Diphosphate in the cytoplasm. (R)-4-Phosphopantothenate:L-Cysteine Ligase Ec:6.3.2.5, encoded by BN2684_RS07960.

Genes: BN2684_RS13780, BN2684_RS17440, BN2684_RS09035, BN2684_RS07855, BN2684_RS07850, BN2684_RS02070, BN2684_RS20970, BN2684_RS07960, BN2684_RS20055